Organism: Streptomyces argyrophylli. Proteins placed by automatic annotation (unreviewed entries).

Sub-pathway: D-glyceraldehyde 3-phosphate and beta-D-fructose 6-phosphate from D-ribose 5-phosphate and D-xylulose 5-phosphate (non-oxidative stage)
Step 2 of 3: transaldolase (EC 2.2.1.2). Genes: tal (HKX69_04890, A0A6M4PFD1), tal (HKX69_26410, A0A6M4PPL8)
  D-sedoheptulose 7-phosphate + D-glyceraldehyde 3-phosphate = D-erythrose 4-phosphate + beta-D-fructose 6-phosphate [RHEA:17053]

Sub-pathway: D-ribulose 5-phosphate from D-glucose 6-phosphate (oxidative stage)
Step 1 of 3: glucose-6-phosphate dehydrogenase (NADP(+)) (EC 1.1.1.49); glucose-6-phosphate dehydrogenase [NAD(P)(+)] (EC 1.1.1.363). Genes: zwf (HKX69_04895, A0A6M4PEX6), zwf (HKX69_26405, A0A6M4PRD9)
  D-glucose 6-phosphate + NADP(+) = 6-phospho-D-glucono-1,5-lactone + NADPH + H(+) [RHEA:15841]
Step 2 of 3: 6-phosphogluconolactonase (EC 3.1.1.31). Genes: pgl (HKX69_26395, A0A6M4PNP1)
  6-phospho-D-glucono-1,5-lactone + H2O = 6-phospho-D-gluconate + H(+) [RHEA:12556]
Step 3 of 3: phosphogluconate dehydrogenase (NADP(+)-dependent, decarboxylating) (EC 1.1.1.44). Genes: gndA (HKX69_03735, A0A6M4PDM7)
  6-phospho-D-gluconate + NADP(+) = D-ribulose 5-phosphate + CO2 + NADPH [RHEA:10116]

Pathway: pentose phosphate pathway (carbohydrate degradation) in Streptomyces argyrophylli.
